Organism: Macaca mulatta

Ligands in cell-cell communication lists:
[this receptor]: listed by ConnectomeDB2025; inferred from the human pair; PMID 21098030
DSG1: listed by ConnectomeDB2025; inferred from the human pair; PMID 27298358
DSG2: listed by ConnectomeDB2025; inferred from the human pair; PMID 27298358

Receptor: DSC3